Purine metabolism - Alligator sinensis (Chinese alligator)
KEGG pathway asn00230
Organism: Alligator sinensis (Chinese alligator) (Eukaryotes > Animals > Reptiles > Crocodylia)
Derived from the reference map by orthology, which does not show that the pathway is active here.
Class: Metabolism > Nucleotide metabolism

De novo purine biosynthesis, PRPP + glutamine => IMP (module M00048, complete in this genome)
Step 1: 5-Phospho-alpha-D-ribose 1-diphosphate + L-Glutamine => 5-Phosphoribosylamine. 5-Phosphoribosylamine + Diphosphate + L-Glutamate <=> L-Glutamine + 5-Phospho-alpha-D-ribose 1-diphosphate + H2O (R01072, EC 2.4.2.14). Catalysed by amidophosphoribosyltransferase: PPAT (102380485).
Step 2: 5-Phosphoribosylamine => 5'-Phosphoribosylglycinamide. ATP + 5-Phosphoribosylamine + Glycine <=> ADP + Orthophosphate + 5'-Phosphoribosylglycinamide (R04144, EC 6.3.4.13). Catalysed by phosphoribosylamine--glycine ligase / phosphoribosylglycinamide formyltransferase / phosphoribosylformylglycinamidine cyclo-ligase: GART (102378888), 102384374.
Step 3: 5'-Phosphoribosylglycinamide => 5'-Phosphoribosyl-N-formylglycinamide. 10-Formyltetrahydrofolate + 5'-Phosphoribosylglycinamide <=> Tetrahydrofolate + 5'-Phosphoribosyl-N-formylglycinamide (R04325, EC 2.1.2.2). Catalysed by phosphoribosylamine--glycine ligase / phosphoribosylglycinamide formyltransferase / phosphoribosylformylglycinamidine cyclo-ligase: GART, 102384374.
Step 4: 5'-Phosphoribosyl-N-formylglycinamide => 2-(Formamido)-N1-(5'-phosphoribosyl)acetamidine. ATP + 5'-Phosphoribosyl-N-formylglycinamide + L-Glutamine + H2O <=> ADP + Orthophosphate + 2-(Formamido)-N1-(5'-phosphoribosyl)acetamidine + L-Glutamate (R04463, EC 6.3.5.3). Catalysed by phosphoribosylformylglycinamidine synthase: PFAS (102378668).
Step 5: 2-(Formamido)-N1-(5'-phosphoribosyl)acetamidine => Aminoimidazole ribotide. ATP + 2-(Formamido)-N1-(5'-phosphoribosyl)acetamidine <=> ADP + Orthophosphate + Aminoimidazole ribotide (R04208, EC 6.3.3.1). Catalysed by phosphoribosylamine--glycine ligase / phosphoribosylglycinamide formyltransferase / phosphoribosylformylglycinamidine cyclo-ligase: GART, 102384374.
Step 6: Aminoimidazole ribotide => 5-Carboxyamino-1-(5-phospho-D-ribosyl)imidazole. Reaction R07404. No gene is listed for this step.
Step 7: 5-Carboxyamino-1-(5-phospho-D-ribosyl)imidazole <=> 1-(5-Phospho-D-ribosyl)-5-amino-4-imidazolecarboxylate. Reaction R07405. No gene is listed for this step.
- Alternative to steps 6-7: Aminoimidazole ribotide <=> 1-(5-Phospho-D-ribosyl)-5-amino-4-imidazolecarboxylate. 1-(5-Phospho-D-ribosyl)-5-amino-4-imidazolecarboxylate <=> Aminoimidazole ribotide + CO2 (R04209, EC 4.1.1.21). Catalysed by phosphoribosylaminoimidazole carboxylase / phosphoribosylaminoimidazole-succinocarboxamide synthase: 102380243.
Step 8: 1-(5-Phospho-D-ribosyl)-5-amino-4-imidazolecarboxylate <=> 1-(5'-Phosphoribosyl)-5-amino-4-(N-succinocarboxamide)-imidazole. ATP + 1-(5-Phospho-D-ribosyl)-5-amino-4-imidazolecarboxylate + L-Aspartate <=> ADP + Orthophosphate + 1-(5'-Phosphoribosyl)-5-amino-4-(N-succinocarboxamide)-imidazole (R04591, EC 6.3.2.6). Catalysed by phosphoribosylaminoimidazole carboxylase / phosphoribosylaminoimidazole-succinocarboxamide synthase: 102380243.
Step 9: 1-(5'-Phosphoribosyl)-5-amino-4-(N-succinocarboxamide)-imidazole <=> 1-(5'-Phosphoribosyl)-5-amino-4-imidazolecarboxamide. 1-(5'-Phosphoribosyl)-5-amino-4-(N-succinocarboxamide)-imidazole <=> Fumarate + 1-(5'-Phosphoribosyl)-5-amino-4-imidazolecarboxamide (R04559, EC 4.3.2.2). Catalysed by adenylosuccinate lyase: ADSL (102373736).
Step 10: 1-(5'-Phosphoribosyl)-5-amino-4-imidazolecarboxamide => 1-(5'-Phosphoribosyl)-5-formamido-4-imidazolecarboxamide. 10-Formyltetrahydrofolate + 1-(5'-Phosphoribosyl)-5-amino-4-imidazolecarboxamide <=> Tetrahydrofolate + 1-(5'-Phosphoribosyl)-5-formamido-4-imidazolecarboxamide (R04560, EC 2.1.2.3). Catalysed by phosphoribosylaminoimidazolecarboxamide formyltransferase / IMP cyclohydrolase: ATIC (102382951).
Step 11: 1-(5'-Phosphoribosyl)-5-formamido-4-imidazolecarboxamide <=> IMP. IMP + H2O <=> 1-(5'-Phosphoribosyl)-5-formamido-4-imidazolecarboxamide (R01127, EC 3.5.4.10). Catalysed by phosphoribosylaminoimidazolecarboxamide formyltransferase / IMP cyclohydrolase: ATIC.

Adenine ribonucleotide degradation, AMP => Urate (module M00958, complete in this genome)
Step 1: AMP => IMP. AMP + H2O <=> IMP + Ammonia (R00181, EC 3.5.4.6). Catalysed by AMP deaminase: AMPD3 (102375428), AMPD2 (102376899).
Step 2: IMP => Inosine. IMP + H2O <=> Inosine + Orthophosphate (R01126, EC 3.1.3.5). Catalysed by 5'-nucleotidase: 102368706, NT5M (102370230), NT5C (102374042), 102375304, NT5C2 (102386584), NT5C1A (102386826); 5'-nucleotidase: NT5E (102380423).
Step 3: From the substrate of step 1: AMP => Adenosine. AMP + H2O <=> Adenosine + Orthophosphate (R00183, EC 3.1.3.5). Catalysed by 5'-nucleotidase: 102368706, NT5M, NT5C, 102375304, NT5C2, NT5C1A; 5'-nucleotidase: NT5E.
Step 4: Adenosine => Inosine. Adenosine + H2O <=> Inosine + Ammonia (R01560, EC 3.5.4.4). Catalysed by adenosine deaminase: ADA (102385988); purine-nucleoside/S-methyl-5'-thioadenosine phosphorylase / adenosine deaminase: LACC1 (102368921); adenosine deaminase CECR1: ADA2 (102377014).
Step 5: Inosine <=> Hypoxanthine. Inosine + Orthophosphate <=> Hypoxanthine + alpha-D-Ribose 1-phosphate (R01863, EC 2.4.2.1). Catalysed by purine-nucleoside phosphorylase: 102367760, PNP (102369610), 102380838; purine-nucleoside/S-methyl-5'-thioadenosine phosphorylase / adenosine deaminase: LACC1.
Step 6: Hypoxanthine => Xanthine. Hypoxanthine + NAD+ + H2O <=> Xanthine + NADH + H+ (R01768, EC 1.17.1.4). Catalysed by xanthine dehydrogenase/oxidase: XDH (102374197). Alternatively: Hypoxanthine + Oxygen + H2O <=> Xanthine + Hydrogen peroxide (R01769, EC 1.17.3.2). Catalysed by xanthine dehydrogenase/oxidase: XDH.
Step 7: Xanthine => Urate. Xanthine + NAD+ + H2O <=> Urate + NADH + H+ (R02103, EC 1.17.1.4). Catalysed by xanthine dehydrogenase/oxidase: XDH. Alternatively: Xanthine + H2O + Oxygen <=> Urate + Hydrogen peroxide (R02107, EC 1.17.3.2). Catalysed by xanthine dehydrogenase/oxidase: XDH.

Adenine ribonucleotide biosynthesis, IMP => ADP,ATP (module M00049, complete in this genome)
Step 1: IMP => N6-(1,2-Dicarboxyethyl)-AMP. GTP + IMP + L-Aspartate <=> GDP + Orthophosphate + N6-(1,2-Dicarboxyethyl)-AMP (R01135, EC 6.3.4.4). Catalysed by adenylosuccinate synthase: ADSS2 (102388011), 112549301.
Step 2: N6-(1,2-Dicarboxyethyl)-AMP => AMP. N6-(1,2-Dicarboxyethyl)-AMP <=> Fumarate + AMP (R01083, EC 4.3.2.2). Catalysed by adenylosuccinate lyase: ADSL.
Step 3: AMP <=> ADP. ATP + AMP <=> 2 ADP (R00127, EC 2.7.4.3). Catalysed by adenylate kinase: AK5 (102370032), 102374312, AK4 (102382422), AK7 (102383283), AK8 (102384124), AK1 (102386201), AK2 (102388426); adenylate kinase: AK6 (102385956); adenylate/nucleoside-diphosphate kinase: AK9 (106721938). Alternatively: Nucleoside triphosphate + AMP <=> NDP + ADP (R00333, EC 2.7.4.10). Catalysed by nucleoside-triphosphate--adenylate kinase: AK3 (102371482).
Step 4: ADP <=> ATP. ATP + NDP <=> ADP + Nucleoside triphosphate (R00331, EC 2.7.4.6). Catalysed by nucleoside-diphosphate kinase: NME6 (102370344), 102374217, 102374469, NME3 (102378571), NME7 (102380186), 102388800; adenylate/nucleoside-diphosphate kinase: AK9.

Guanine ribonucleotide biosynthesis, IMP => GDP,GTP (module M00050, complete in this genome)
Step 1: IMP => Xanthosine 5'-phosphate. IMP + NAD+ + H2O <=> Xanthosine 5'-phosphate + NADH + H+ (R01130, EC 1.1.1.205). Catalysed by IMP dehydrogenase: IMPDH1 (102370340), IMPDH2 (102388646).
Step 2: Xanthosine 5'-phosphate => GMP. ATP + Xanthosine 5'-phosphate + Ammonia <=> AMP + Diphosphate + GMP (R01230, EC 6.3.5.2). Catalysed by GMP synthase (glutamine-hydrolysing): GMPS (102387401). Alternatively: ATP + Xanthosine 5'-phosphate + L-Glutamine + H2O <=> AMP + Diphosphate + GMP + L-Glutamate (R01231, EC 6.3.5.2). Catalysed by GMP synthase (glutamine-hydrolysing): GMPS.
Step 3: GMP <=> GDP. ATP + GMP <=> ADP + GDP (R00332, EC 2.7.4.8). Catalysed by guanylate kinase: GUK1 (102367793).
Step 4: GDP <=> GTP. ATP + GDP <=> ADP + GTP (R00330, EC 2.7.4.6). Catalysed by nucleoside-diphosphate kinase: NME6, 102374217, 102374469, NME3, NME7, 102388800; adenylate/nucleoside-diphosphate kinase: AK9.

Guanine ribonucleotide degradation, GMP => Urate (module M00959, complete in this genome)
Step 1: GMP => Guanosine. GMP + H2O <=> Guanosine + Orthophosphate (R01227, EC 3.1.3.5). Catalysed by 5'-nucleotidase: 102368706, NT5M, NT5C, 102375304, NT5C2, NT5C1A; 5'-nucleotidase: NT5E.
Step 2: Guanosine <=> Guanine. Guanosine + Orthophosphate <=> Guanine + alpha-D-Ribose 1-phosphate (R02147, EC 2.4.2.1). Catalysed by purine-nucleoside phosphorylase: 102367760, PNP, 102380838; purine-nucleoside/S-methyl-5'-thioadenosine phosphorylase / adenosine deaminase: LACC1.
Step 3: Guanine => Xanthine. Guanine + H2O <=> Xanthine + Ammonia (R01676, EC 3.5.4.3). Catalysed by guanine deaminase: GDA (102377100).
Step 4: Xanthine => Urate. Reaction R02103 (XDH), as in step 7 of module M00958. Alternatively: Reaction R02107 (XDH), as in step 7 of module M00958.

Deoxyribonucleotide biosynthesis, ADP/GDP/CDP/UDP => dATP/dGTP/dCTP/dUTP (module M00053, complete in this genome)
Step 1: ADP => dADP. dADP + Thioredoxin disulfide + H2O <=> Thioredoxin + ADP (R02017, EC 1.17.4.1). Catalysed by ribonucleoside-diphosphate reductase subunit M1: RRM1 (102385541); ribonucleoside-diphosphate reductase subunit M2: RRM2 (102370540), RRM2B (102379850).
Step 2: dADP <=> dATP. ATP + dADP <=> ADP + dATP (R01137, EC 2.7.4.6). Catalysed by nucleoside-diphosphate kinase: NME6, 102374217, 102374469, NME3, NME7, 102388800; adenylate/nucleoside-diphosphate kinase: AK9.
Step 3: New starting compound: GDP => dGDP. dGDP + Thioredoxin disulfide + H2O <=> GDP + Thioredoxin (R02019, EC 1.17.4.1). Catalysed by ribonucleoside-diphosphate reductase subunit M1: RRM1; ribonucleoside-diphosphate reductase subunit M2: RRM2, RRM2B.
Step 4: dGDP <=> dGTP. ATP + dGDP <=> ADP + dGTP (R01857, EC 2.7.4.6). Catalysed by nucleoside-diphosphate kinase: NME6, 102374217, 102374469, NME3, NME7, 102388800; adenylate/nucleoside-diphosphate kinase: AK9.
Step 5: New starting compound: CDP => dCDP. dCDP + Thioredoxin disulfide + H2O <=> Thioredoxin + CDP (R02024, EC 1.17.4.1). Catalysed by ribonucleoside-diphosphate reductase subunit M1: RRM1; ribonucleoside-diphosphate reductase subunit M2: RRM2, RRM2B.
Step 6: dCDP => dCTP. ATP + dCDP <=> ADP + dCTP (R02326, EC 2.7.4.6). Catalysed by nucleoside-diphosphate kinase: NME6, 102374217, 102374469, NME3, NME7, 102388800; adenylate/nucleoside-diphosphate kinase: AK9.
Step 7: New starting compound: UDP => dUDP. dUDP + Thioredoxin disulfide + H2O <=> Thioredoxin + UDP (R02018, EC 1.17.4.1). Catalysed by ribonucleoside-diphosphate reductase subunit M1: RRM1; ribonucleoside-diphosphate reductase subunit M2: RRM2, RRM2B.
Step 8: dUDP => dUTP. ATP + dUDP <=> ADP + dUTP (R02331, EC 2.7.4.6). Catalysed by nucleoside-diphosphate kinase: NME6, 102374217, 102374469, NME3, NME7, 102388800; adenylate/nucleoside-diphosphate kinase: AK9.

Purine degradation, xanthine => urea (module M00546, partly present)
Step 1: Xanthine => Urate. Reaction R02103 (XDH), as in step 7 of module M00958. Alternatively: Reaction R02107 (XDH), as in step 7 of module M00958.
Step 2: Urate => 5-Hydroxyisourate. Urate + Oxygen + H2O <=> 5-Hydroxyisourate + Hydrogen peroxide (R02106, EC 1.7.3.3). Catalysed by urate oxidase: 102373915.
Step 3: 5-Hydroxyisourate => 5-Hydroxy-2-oxo-4-ureido-2,5-dihydro-1H-imidazole-5-carboxylate. Reaction R06601. No gene is listed for this step.
Step 4: 5-Hydroxy-2-oxo-4-ureido-2,5-dihydro-1H-imidazole-5-carboxylate => (S)-Allantoin. Reaction R06604. No gene is listed for this step.
Step 5: (S)-Allantoin <=> Allantoate. (S)-Allantoin + H2O <=> Allantoate (R02425, EC 3.5.2.5). Catalysed by allantoinase: 102379568.
Step 6: Allantoate <=> Urea. Allantoate + H2O <=> (S)-Ureidoglycolate + Urea (R02422, EC 3.5.3.4). Catalysed by allantoicase: ALLC (102383824).

Further reactions
- D-Ribose 5-phosphate => 5-Phospho-alpha-D-ribose 1-diphosphate. ATP + D-Ribose 5-phosphate <=> AMP + 5-Phospho-alpha-D-ribose 1-diphosphate (R01049, EC 2.7.6.1). Catalysed by ribose-phosphate pyrophosphokinase: PRPS2 (102375855).
- 1-(5'-Phosphoribosyl)-5-amino-4-imidazolecarboxamide <=> 5-Amino-4-imidazolecarboxyamide. 1-(5'-Phosphoribosyl)-5-amino-4-imidazolecarboxamide + Diphosphate <=> 5-Amino-4-imidazolecarboxyamide + 5-Phospho-alpha-D-ribose 1-diphosphate (R04378, EC 2.4.2.7). Catalysed by adenine phosphoribosyltransferase: 102376626.
- Hypoxanthine => IMP. IMP + Diphosphate <=> Hypoxanthine + 5-Phospho-alpha-D-ribose 1-diphosphate (R01132, EC 2.4.2.8). Catalysed by hypoxanthine phosphoribosyltransferase: HPRT1 (102377676).
- Adenine <=> Deoxyadenosine. Deoxyadenosine + Orthophosphate <=> Adenine + 2-Deoxy-D-ribose 1-phosphate (R02557, EC 2.4.2.1). Catalysed by purine-nucleoside phosphorylase: 102367760, PNP, 102380838.
- Deoxyadenosine => dAMP. ATP + Deoxyadenosine <=> ADP + dAMP (R02089, EC 2.7.1.76). Catalysed by deoxycitidine/deoxyadenosine/deoxyguanosine kinase: DCK (102381619), 102382818.
- dAMP <=> dADP. ATP + dAMP <=> ADP + dADP (R01547, EC 2.7.4.3). Catalysed by adenylate kinase: AK5, 102374312, AK4, AK7, AK8, AK1, AK2; adenylate kinase: AK6; adenylate/nucleoside-diphosphate kinase: AK9.
- dAMP <=> Deoxyadenosine. dAMP + H2O <=> Deoxyadenosine + Orthophosphate (R02088, EC 3.1.3.5, 3.1.3.89). Catalysed by 5'-nucleotidase: 102368706, NT5M, NT5C, 102375304, NT5C2, NT5C1A; 5'-deoxynucleotidase: HDDC2 (102382600); 5'-nucleotidase: NT5E.
- Deoxyadenosine => Deoxyinosine. Deoxyadenosine + H2O <=> Deoxyinosine + Ammonia (R02556, EC 3.5.4.4). Catalysed by adenosine deaminase: ADA; adenosine deaminase CECR1: ADA2.
- Deoxyinosine <=> Hypoxanthine. Deoxyinosine + Orthophosphate <=> Hypoxanthine + 2-Deoxy-D-ribose 1-phosphate (R02748, EC 2.4.2.1). Catalysed by purine-nucleoside phosphorylase: 102367760, PNP, 102380838.
- Adenine => 8-Hydroxyadenine. Adenine + NAD+ + H2O <=> 8-Hydroxyadenine + NADH + H+ (R12987, EC 1.17.1.4). Catalysed by xanthine dehydrogenase/oxidase: XDH.
- 8-Hydroxyadenine => 2,8-Dihydroxyadenine. 8-Hydroxyadenine + NAD+ + H2O <=> 2,8-Dihydroxyadenine + NADH + H+ (R12988, EC 1.17.1.4). Catalysed by xanthine dehydrogenase/oxidase: XDH.
- 8-Hydroxyadenine => 2,8-Dihydroxyadenine. 8-Hydroxyadenine + H2O + Oxygen <=> 2,8-Dihydroxyadenine + Hydrogen peroxide (R12990, EC 1.17.3.2). Catalysed by xanthine dehydrogenase/oxidase: XDH.
- Adenine => 8-Hydroxyadenine. Adenine + H2O + Oxygen <=> 8-Hydroxyadenine + Hydrogen peroxide (R12989, EC 1.17.3.2). Catalysed by xanthine dehydrogenase/oxidase: XDH.
- AMP <=> Adenine. AMP + Diphosphate <=> Adenine + 5-Phospho-alpha-D-ribose 1-diphosphate (R00190, EC 2.4.2.7). Catalysed by adenine phosphoribosyltransferase: 102376626.
- Adenosine <=> AMP. ATP + Adenosine <=> ADP + AMP (R00185, EC 2.7.1.20). Catalysed by adenosine kinase: ADK (102383257).
- Adenosine <=> Adenine. Adenosine + Orthophosphate <=> Adenine + alpha-D-Ribose 1-phosphate (R01561, EC 2.4.2.1). Catalysed by purine-nucleoside phosphorylase: 102367760, PNP, 102380838; purine-nucleoside/S-methyl-5'-thioadenosine phosphorylase / adenosine deaminase: LACC1.
- Xanthine => Xanthosine 5'-phosphate. Xanthosine 5'-phosphate + Diphosphate <=> Xanthine + 5-Phospho-alpha-D-ribose 1-diphosphate (R02142, EC 2.4.2.8). Catalysed by hypoxanthine phosphoribosyltransferase: HPRT1.
- Xanthosine 5'-phosphate => Xanthosine. Xanthosine 5'-phosphate + H2O <=> Xanthosine + Orthophosphate (R02719, EC 3.1.3.5). Catalysed by 5'-nucleotidase: 102368706, NT5M, NT5C, 102375304, NT5C2, NT5C1A; 5'-nucleotidase: NT5E.
- Xanthosine <=> Xanthine. Xanthosine + Orthophosphate <=> Xanthine + alpha-D-Ribose 1-phosphate (R02297, EC 2.4.2.1). Catalysed by purine-nucleoside phosphorylase: 102367760, PNP, 102380838.
- ADP => AMP. ADP + H2O <=> AMP + Orthophosphate (R00122, EC 3.6.1.5). Catalysed by apyrase: ENTPD1 (102373368), ENTPD3 (102373540), 102380815, ENTPD8 (102381055), 102381801.
- P1,P4-Bis(5'-adenosyl)tetraphosphate => ATP. P1,P4-Bis(5'-adenosyl)tetraphosphate + H2O <=> ATP + AMP (R00184, EC 3.6.1.17). Catalysed by bis(5'-nucleosidyl)-tetraphosphatase: NUDT2 (102378006).
- ATP => ADP. ATP + H2O <=> ADP + Orthophosphate (R00086, EC 3.6.1.15, 3.6.1.5, 3.6.1.-). Catalysed by adenosinetriphosphatase: ENTPD2 (102372224); apyrase: ENTPD1, ENTPD3, 102380815, ENTPD8, 102381801; nucleoside-triphosphatase: NTPCR (102381737).
- ATP => AMP. ATP + H2O <=> AMP + Diphosphate (R00087, EC 3.6.1.9). Catalysed by ectonucleotide pyrophosphatase/phosphodiesterase family member 1/3: ENPP3 (102380437), ENPP1 (102380920).
- ATP => 3',5'-Cyclic AMP. ATP <=> 3',5'-Cyclic AMP + Diphosphate (R00089, EC 4.6.1.1). Catalysed by adenylate cyclase 1: ADCY1 (102372645); adenylate cyclase 2: ADCY2 (102383838); adenylate cyclase 3: ADCY3 (102374249); adenylate cyclase 4: ADCY4 (102385636); adenylate cyclase 5: 102387635; adenylate cyclase 6: ADCY6 (102388125); adenylate cyclase 7: ADCY7 (102368976); adenylate cyclase 8: ADCY8 (102369910); adenylate cyclase 9: 102370673, ADCY9 (102373860); adenylate cyclase 10: ADCY10 (102375844).
- 3',5'-Cyclic AMP => AMP. 3',5'-Cyclic AMP + H2O <=> AMP (R00191, EC 3.1.4.17, 3.1.4.53). Catalysed by cAMP-specific phosphodiesterase 4: PDE4C (102377423), PDE4A (102380638), PDE4B (102380668), 102381386; cGMP-inhibited 3',5'-cyclic phosphodiesterase B: PDE3B (102368588); dual 3',5'-cyclic-AMP and -GMP phosphodiesterase 11: PDE11A (102381016); calcium/calmodulin-dependent 3',5'-cyclic nucleotide phosphodiesterase: PDE1C (102375934), PDE1B (102378090), PDE1A (102382307); cGMP-dependent 3',5'-cyclic phosphodiesterase: PDE2A (102387474); high affinity cAMP-specific 3',5'-cyclic phosphodiesterase 7: PDE7B (102368455), PDE7A (102381948); high affinity cAMP-specific and IBMX-insensitive 3',5'-cyclic phosphodiesterase 8: PDE8B (102374067), 102388033; cAMP and cAMP-inhibited cGMP 3',5'-cyclic phosphodiesterase 10: PDE10A (102380340); cGMP-inhibited 3',5'-cyclic phosphodiesterase A: PDE3A (102372190).
- GMP => IMP. IMP + Ammonia + NADP+ <=> GMP + NADPH + H+ (R01134, EC 1.7.1.7). Catalysed by GMP reductase: GMPR (102388284).
- Guanine => GMP. GMP + Diphosphate <=> Guanine + 5-Phospho-alpha-D-ribose 1-diphosphate (R01229, EC 2.4.2.8). Catalysed by hypoxanthine phosphoribosyltransferase: HPRT1.
- GDP => GMP. GDP + H2O <=> GMP + Orthophosphate (R00328, EC 3.6.1.5, 3.6.1.6). Catalysed by apyrase: ENTPD1, ENTPD3, 102380815, ENTPD8, 102381801; ectonucleoside triphosphate diphosphohydrolase 5/6: ENTPD5 (102377226), ENTPD6 (102384786); soluble calcium-activated nucleotidase 1: CANT1 (102387737); ectonucleoside triphosphate diphosphohydrolase 4: ENTPD4 (102382407).
- dGTP => dGMP. dGTP + H2O <=> dGMP + Diphosphate (R01855, EC 3.6.1.-). Catalysed by XTP/dITP diphosphohydrolase: ITPA (102386480).
- dGMP <=> Deoxyguanosine. dGMP + H2O <=> Deoxyguanosine + Orthophosphate (R01968, EC 3.1.3.5, 3.1.3.89). Catalysed by 5'-nucleotidase: 102368706, NT5M, NT5C, 102375304, NT5C2, NT5C1A; 5'-deoxynucleotidase: HDDC2; 5'-nucleotidase: NT5E.
- Deoxyguanosine <=> dGMP. ATP + Deoxyguanosine <=> ADP + dGMP (R01967, EC 2.7.1.113). Catalysed by deoxycitidine/deoxyadenosine/deoxyguanosine kinase: DCK, 102382818; deoxyguanosine kinase: DGUOK (102380922).
- dGMP <=> dGDP. ATP + dGMP <=> ADP + dGDP (R02090, EC 2.7.4.8). Catalysed by guanylate kinase: GUK1.
- N6-Succino-2-amino-2'-deoxyadenylate => dZMP. N6-Succino-2-amino-2'-deoxyadenylate <=> dZMP + Fumarate (R12851, EC 4.3.2.2). Catalysed by adenylosuccinate lyase: ADSL.
- dZMP => dZDP. dZMP + ATP <=> dZDP + ADP (R12852, EC 2.7.4.8). Catalysed by guanylate kinase: GUK1.
- dZDP => dZTP. dZDP + ATP <=> dZTP + ADP (R12853, EC 2.7.4.6). Catalysed by nucleoside-diphosphate kinase: NME6, 102374217, 102374469, NME3, NME7, 102388800.
- Deoxyguanosine <=> Guanine. Deoxyguanosine + Orthophosphate <=> Guanine + 2-Deoxy-D-ribose 1-phosphate (R01969, EC 2.4.2.1). Catalysed by purine-nucleoside phosphorylase: 102367760, PNP, 102380838.
- GTP => GDP. GTP + H2O <=> GDP + Orthophosphate (R00335, EC 3.6.1.5). Catalysed by apyrase: ENTPD1, ENTPD3, 102380815, ENTPD8, 102381801.
- GTP => GMP. GTP + H2O <=> GMP + Diphosphate (R00426, EC 3.6.1.9). Catalysed by ectonucleotide pyrophosphatase/phosphodiesterase family member 1/3: ENPP3, ENPP1.
- Guanosine 3'-diphosphate 5'-triphosphate <=> Guanosine 3',5'-bis(diphosphate). Guanosine 3'-diphosphate 5'-triphosphate + H2O <=> Guanosine 3',5'-bis(diphosphate) + Orthophosphate (R03409, EC 3.6.1.11). Catalysed by exopolyphosphatase: PRUNE1 (102383406).
- GTP => 3',5'-Cyclic GMP. GTP <=> 3',5'-Cyclic GMP + Diphosphate (R00434, EC 4.6.1.1, 4.6.1.2). Catalysed by adenylate cyclase 1: ADCY1; adenylate cyclase 2: ADCY2; adenylate cyclase 3: ADCY3; adenylate cyclase 4: ADCY4; adenylate cyclase 5: 102387635; adenylate cyclase 6: ADCY6; adenylate cyclase 7: ADCY7; adenylate cyclase 8: ADCY8; adenylate cyclase 9: 102370673, ADCY9; adenylate cyclase 10: ADCY10; guanylate cyclase soluble subunit alpha: GUCY1A2 (102383277), GUCY1A1 (102383335); guanylate cyclase soluble subunit beta: 102375853, GUCY1B1 (102383096); heat-stable enterotoxin receptor: GUCY2C (102374400); guanylate cyclase 2D/E: GUCY2D (102375187); guanylate cyclase 2F: GUCY2F (102373559); atrial natriuretic peptide receptor 1: NPR1 (102373414); atrial natriuretic peptide receptor 2: NPR2 (102368327), 102369559; guanylate cyclase 2G: 106722154.
- 3',5'-Cyclic GMP => GMP. 3',5'-Cyclic GMP + H2O <=> GMP (R01234, EC 3.1.4.17, 3.1.4.35). Catalysed by cGMP-inhibited 3',5'-cyclic phosphodiesterase B: PDE3B; dual 3',5'-cyclic-AMP and -GMP phosphodiesterase 11: PDE11A; calcium/calmodulin-dependent 3',5'-cyclic nucleotide phosphodiesterase: PDE1C, PDE1B, PDE1A; rod cGMP-specific 3',5'-cyclic phosphodiesterase subunit beta: PDE6B (102369029); cone cGMP-specific 3',5'-cyclic phosphodiesterase subunit alpha': PDE6C (102376891); retinal rod rhodopsin-sensitive cGMP 3',5'-cyclic phosphodiesterase subunit delta: PDE6D (102382557); retinal rod rhodopsin-sensitive cGMP 3',5'-cyclic phosphodiesterase subunit gamma: PDE6G (102369333); retinal cone rhodopsin-sensitive cGMP 3',5'-cyclic phosphodiesterase subunit gamma: PDE6H (102369046); high affinity cGMP-specific 3',5'-cyclic phosphodiesterase 9: PDE9A (102382762); cGMP-specific 3',5'-cyclic phosphodiesterase: PDE5A (102385182); cGMP-dependent 3',5'-cyclic phosphodiesterase: PDE2A; cAMP and cAMP-inhibited cGMP 3',5'-cyclic phosphodiesterase 10: PDE10A; cGMP-inhibited 3',5'-cyclic phosphodiesterase A: PDE3A.
- GTP => P1,P4-Bis(5'-guanosyl) tetraphosphate. P1,P4-Bis(5'-guanosyl) tetraphosphate + H2O <=> GTP + GMP (R01232, EC 3.6.1.17). Catalysed by bis(5'-nucleosidyl)-tetraphosphatase: NUDT2.
- P1,P3-Bis(5'-adenosyl) triphosphate => ADP. P1,P3-Bis(5'-adenosyl) triphosphate + H2O <=> ADP + AMP (R00187, EC 3.6.1.29). Catalysed by ectonucleotide pyrophosphatase/phosphodiesterase family member 4: ENPP4 (102387455).
- ITP => IDP. ITP + H2O <=> IDP + Orthophosphate (R00719, EC 3.6.1.5). Catalysed by apyrase: ENTPD1, ENTPD3, 102380815, ENTPD8, 102381801.
- IDP <=> ITP. ATP + IDP <=> ADP + ITP (R00722, EC 2.7.4.6). Catalysed by nucleoside-diphosphate kinase: NME6, 102374217, 102374469, NME3, NME7, 102388800; adenylate/nucleoside-diphosphate kinase: AK9.
- ITP => IMP. ITP + H2O <=> IMP + Diphosphate (R00720, EC 3.6.1.66). Catalysed by XTP/dITP diphosphohydrolase: ITPA.
- IDP => IMP. IDP + H2O <=> IMP + Orthophosphate (R00961, EC 3.6.1.5, 3.6.1.6, 3.6.1.64). Catalysed by apyrase: ENTPD1, ENTPD3, 102380815, ENTPD8, 102381801; ectonucleoside triphosphate diphosphohydrolase 5/6: ENTPD5, ENTPD6; soluble calcium-activated nucleotidase 1: CANT1; ectonucleoside triphosphate diphosphohydrolase 4: ENTPD4; U8 snoRNA-decapping enzyme: 102373084.
- ADP-ribose => D-Ribose 5-phosphate. ADP-ribose + H2O <=> AMP + D-Ribose 5-phosphate (R01054, EC 3.6.1.13, 3.6.1.53). Catalysed by manganese-dependent ADP-ribose/CDP-alcohol diphosphatase: ADPRM (102378502); ADP-ribose diphosphatase / 8-oxo-dGDP phosphatase / ADP-D-ribose pyrophosphorylase: NUDT5 (102373059); ADP-ribose diphosphatase: NUDT9 (102378030).
- alpha-D-Ribose 1-phosphate <=> D-Ribose 5-phosphate (R01057, EC 5.4.2.2, 5.4.2.7). Catalysed by phosphoglucomutase: PGM1 (102370259); phosphoglucomutase / phosphopentomutase: PGM2 (102369749).
- P1,P4-Bis(5'-xanthosyl) tetraphosphate => XTP. P1,P4-Bis(5'-xanthosyl) tetraphosphate + H2O <=> XTP + Xanthosine 5'-phosphate (R02805, EC 3.6.1.17). Catalysed by bis(5'-nucleosidyl)-tetraphosphatase: NUDT2.
- XTP => Xanthosine 5'-phosphate. XTP + H2O <=> Xanthosine 5'-phosphate + Diphosphate (R02720, EC 3.6.1.66). Catalysed by XTP/dITP diphosphohydrolase: ITPA.
- dIDP <=> dITP. ATP + dIDP <=> ADP + dITP (R03530, EC 2.7.4.6). Catalysed by nucleoside-diphosphate kinase: NME6, 102374217, 102374469, NME3, NME7, 102388800; adenylate/nucleoside-diphosphate kinase: AK9.
- dITP => 2'-Deoxyinosine 5'-phosphate. dITP + H2O <=> 2'-Deoxyinosine 5'-phosphate + Diphosphate (R03531, EC 3.6.1.66). Catalysed by XTP/dITP diphosphohydrolase: ITPA.
- dIDP => 2'-Deoxyinosine 5'-phosphate. dIDP + H2O <=> 2'-Deoxyinosine 5'-phosphate + Orthophosphate (R10235, EC 3.6.1.64). Catalysed by U8 snoRNA-decapping enzyme: 102373084.
- Sulfate => Adenylyl sulfate. ATP + Sulfate <=> Diphosphate + Adenylyl sulfate (R00529, EC 2.7.7.4). Catalysed by 3'-phosphoadenosine 5'-phosphosulfate synthase: PAPSS2 (102377658), PAPSS1 (102384369).
- Adenylyl sulfate => 3'-Phosphoadenylyl sulfate. ATP + Adenylyl sulfate <=> ADP + 3'-Phosphoadenylyl sulfate (R00509, EC 2.7.1.25). Catalysed by 3'-phosphoadenosine 5'-phosphosulfate synthase: PAPSS2, PAPSS1.

Modules complete in this genome
- De novo purine biosynthesis, PRPP + glutamine => IMP (M00048)
- Adenine ribonucleotide biosynthesis, IMP => ADP,ATP (M00049)
- Guanine ribonucleotide biosynthesis, IMP => GDP,GTP (M00050)
- Deoxyribonucleotide biosynthesis, ADP/GDP/CDP/UDP => dATP/dGTP/dCTP/dUTP (M00053)
- PRPP biosynthesis, ribose-5P => PRPP (M00005)
- Guanine ribonucleotide degradation, GMP => Urate (M00959)
- Adenine ribonucleotide degradation, AMP => Urate (M00958)
